Pyridoxine 5'-phosphate biosynthesis in Ottowia beijingensis

Class: Cofactor biosynthesis. Proteins placed by automatic annotation (unreviewed entries).

Sub-pathway: pyridoxine 5'-phosphate from D-erythrose 4-phosphate
Step 5 of 5: pyridoxine 5'-phosphate synthase (EC 2.6.99.2). Genes: pdxJ (H0I39_16565, A0A853IRS0)
  3-amino-2-oxopropyl phosphate + 1-deoxy-D-xylulose 5-phosphate = pyridoxine 5'-phosphate + phosphate + 2 H2O + H(+) [RHEA:15265]
